Cell cycle organisation > mitosis and meiosis > metaphase to anaphase transition > Anaphase-Promoting Complex/Cyclosome (APC/C)-dependent ubiquitination > APC/C E3 ubiquitin protein ligase complex
Petunia axillaris, MapMan bin assignment (PLAZA 5.0)

Identifier: 13.3.3.1.1
Parent bin: Cell cycle organisation > mitosis and meiosis > metaphase to anaphase transition > Anaphase-Promoting Complex/Cyclosome (APC/C)-dependent ubiquitination
Child terms with annotated genes: Cell cycle organisation > mitosis and meiosis > metaphase to anaphase transition > Anaphase-Promoting Complex/Cyclosome (APC/C)-dependent ubiquitination > APC/C E3 ubiquitin protein ligase complex > platform subcomplex (3); Cell cycle organisation > mitosis and meiosis > metaphase to anaphase transition > Anaphase-Promoting Complex/Cyclosome (APC/C)-dependent ubiquitination > APC/C E3 ubiquitin protein ligase complex > arc lamp subcomplex (5); Cell cycle organisation > mitosis and meiosis > metaphase to anaphase transition > Anaphase-Promoting Complex/Cyclosome (APC/C)-dependent ubiquitination > APC/C E3 ubiquitin protein ligase complex > catalytic core subcomplex (2)

Cell cycle organisation > mitosis and meiosis > metaphase to anaphase transition > Anaphase-Promoting Complex/Cyclosome (APC/C)-dependent ubiquitination > APC/C E3 ubiquitin protein ligase complex > platform subcomplex (3):
Peaxi162Scf00588g01013, Peaxi162Scf00284g00913, Peaxi162Scf00922g00319

Cell cycle organisation > mitosis and meiosis > metaphase to anaphase transition > Anaphase-Promoting Complex/Cyclosome (APC/C)-dependent ubiquitination > APC/C E3 ubiquitin protein ligase complex > arc lamp subcomplex (5):
Peaxi162Scf00000g06812, Peaxi162Scf00017g02211, Peaxi162Scf00090g02113, Peaxi162Scf00386g00615, Peaxi162Scf01003g00120

Cell cycle organisation > mitosis and meiosis > metaphase to anaphase transition > Anaphase-Promoting Complex/Cyclosome (APC/C)-dependent ubiquitination > APC/C E3 ubiquitin protein ligase complex > catalytic core subcomplex (2):
Peaxi162Scf00008g03525 Peaxi162Scf00222g00716
